Alpha-ribazole biosynthesis in Mycolicibacterium elephantis DSM 44368

Class: Nucleoside biosynthesis. Proteins placed by automatic annotation (unreviewed entries).

Sub-pathway: alpha-ribazole from 5,6-dimethylbenzimidazole
Step 1 of 2: nicotinate-nucleotide--dimethylbenzimidazole phosphoribosyltransferase (EC 2.4.2.21). Genes: cobT (MELE44368_01165, A0A439E098)
  5,6-dimethylbenzimidazole + nicotinate beta-D-ribonucleotide = alpha-ribazole 5'-phosphate + nicotinate + H(+) [RHEA:11196]
